A KEGG organism pathway
Organism: Candidatus Desulfofervidus auxilii (Prokaryotes > Bacteria > Thermodesulfobacteriota > Desulfofervidus)
The steps and any description are KEGG's general ones. This genome's genes are matched to them by orthology.
Only part of this genome's gene assignments is listed here.

## Reactions
CDP-diacylglycerol => Phosphatidylglycerophosphate. CDP-diacylglycerol + sn-Glycerol 3-phosphate <=> CMP + Phosphatidylglycerophosphate (R01801, EC 2.7.8.5). Catalysed by CDP-diacylglycerol---glycerol-3-phosphate 3-phosphatidyltransferase: HS1_000268.

Name of this pathway: Glycerophospholipid metabolism - Candidatus Desulfofervidus auxilii
KEGG pathway daw00564
Class: Metabolism > Lipid metabolism
